A KEGG organism pathway
Organism: Shewanella amazonensis (Prokaryotes > Bacteria > other Gammaproteobacteria > Shewanella)
Genes are placed on KEGG's reference pathway by orthology. The organism may not use every step.

Reaction sequence 1
Step 1: L-Glutamate => L-Glutamyl-tRNA(Glu). tRNA(Glu) + L-Glutamate + ATP <=> L-Glutamyl-tRNA(Glu) + Diphosphate + AMP (R05578, EC 6.1.1.17). Catalysed by glutamyl-tRNA synthetase: Sama_2207.
Step 2: L-Glutamyl-tRNA(Glu) => (S)-4-Amino-5-oxopentanoate. L-Glutamyl-tRNA(Glu) + NADPH + H+ <=> (S)-4-Amino-5-oxopentanoate + tRNA(Glu) + NADP+ (R04109, EC 1.2.1.70). Catalysed by glutamyl-tRNA reductase: Sama_2567.
Step 3: (S)-4-Amino-5-oxopentanoate => 5-Aminolevulinate. 5-Aminolevulinate <=> (S)-4-Amino-5-oxopentanoate (R02272, EC 5.4.3.8). Catalysed by glutamate-1-semialdehyde 2,1-aminomutase: Sama_1482, Sama_0839.
Step 4: 5-Aminolevulinate => Porphobilinogen. 2 5-Aminolevulinate <=> Porphobilinogen + 2 H2O (R00036, EC 4.2.1.24). Catalysed by porphobilinogen synthase: Sama_3211.
Step 5: Porphobilinogen => Hydroxymethylbilane. 4 Porphobilinogen + H2O <=> Hydroxymethylbilane + 4 Ammonia (R00084, EC 2.5.1.61). Catalysed by hydroxymethylbilane synthase: Sama_3254.
Step 6: Hydroxymethylbilane => Uroporphyrinogen III. Hydroxymethylbilane <=> Uroporphyrinogen III + H2O (R03165, EC 4.2.1.75). Catalysed by uroporphyrinogen-III synthase: Sama_3255.
Step 7: Uroporphyrinogen III => Coproporphyrinogen III. Uroporphyrinogen III <=> Coproporphyrinogen III + 4 CO2 (R03197, EC 4.1.1.37). Catalysed by uroporphyrinogen decarboxylase: Sama_0387.
Step 8: Coproporphyrinogen III => Protoporphyrinogen IX. Coproporphyrinogen III + Oxygen <=> Protoporphyrinogen IX + 2 CO2 + 2 H2O (R03220, EC 1.3.3.3). Catalysed by coproporphyrinogen III oxidase: Sama_0050. Alternatively: Coproporphyrinogen III + 2 S-Adenosyl-L-methionine <=> Protoporphyrinogen IX + 2 CO2 + 2 L-Methionine + 2 5'-Deoxyadenosine (R06895, EC 1.3.98.3). Catalysed by oxygen-independent coproporphyrinogen III oxidase: Sama_0086.
Step 9: Protoporphyrinogen IX => Protoporphyrin. Protoporphyrinogen IX + 3 Quinone <=> Protoporphyrin + 3 Hydroquinone (R09489, EC 1.3.5.3). Catalysed by menaquinone-dependent protoporphyrinogen oxidase: Sama_2882, Sama_0036, Sama_0038.
Step 10: Protoporphyrin => Heme. Protoporphyrin + Fe2+ <=> Heme + 2 H+ (R00310, EC 4.98.1.1). Catalysed by protoporphyrin/coproporphyrin ferrochelatase: Sama_1316.

Reaction sequence 2
Step 1: Cob(II)yrinate a,c diamide => Adenosyl cobyrinate a,c diamide. 2 ATP + 2 Cob(II)yrinate a,c diamide + [Reduced NADPH---hemoprotein reductase] <=> 2 Triphosphate + 2 Adenosyl cobyrinate a,c diamide + [Oxidized NADPH---hemoprotein reductase] (R12184, EC 2.5.1.17). Catalysed by cob(I)alamin adenosyltransferase: Sama_0766.
Step 2: Adenosyl cobyrinate a,c diamide => Adenosyl cobyrinate hexaamide. Adenosyl cobyrinate a,c diamide + 4 L-Glutamine + 4 ATP + 4 H2O <=> Adenosyl cobyrinate hexaamide + 4 L-Glutamate + 4 Orthophosphate + 4 ADP (R05225, EC 6.3.5.10). Catalysed by adenosylcobyric acid synthase: Sama_0765.
Step 3: Adenosyl cobyrinate hexaamide => Adenosyl cobinamide. ATP + Adenosyl cobyrinate hexaamide + (R)-1-Aminopropan-2-ol <=> ADP + Orthophosphate + Adenosyl cobinamide (R07302, EC 6.3.1.10). Catalysed by adenosylcobinamide-phosphate synthase: Sama_0854.
Step 4: Adenosyl cobinamide => Adenosyl cobinamide phosphate. Adenosyl cobinamide + ATP <=> Adenosyl cobinamide phosphate + ADP (R05221, EC 2.7.1.156). Catalysed by adenosylcobinamide kinase / adenosylcobinamide-phosphate guanylyltransferase: Sama_0764. Alternatively: Adenosyl cobinamide + GTP <=> Adenosyl cobinamide phosphate + GDP (R06558, EC 2.7.1.156). Catalysed by adenosylcobinamide kinase / adenosylcobinamide-phosphate guanylyltransferase: Sama_0764.
- Alternative to steps 3-4: Adenosyl cobyrinate hexaamide => Adenosyl cobinamide phosphate. Adenosyl cobyrinate hexaamide + D-1-Aminopropan-2-ol O-phosphate + ATP <=> Adenosyl cobinamide phosphate + ADP + Orthophosphate (R06529, EC 6.3.1.10). Catalysed by adenosylcobinamide-phosphate synthase: Sama_0854.
Step 5: Adenosyl cobinamide phosphate => Adenosine-GDP-cobinamide. Adenosyl cobinamide phosphate + GTP <=> Adenosine-GDP-cobinamide + Diphosphate (R05222, EC 2.7.7.62). Catalysed by adenosylcobinamide kinase / adenosylcobinamide-phosphate guanylyltransferase: Sama_0764.
Step 6: New starting compound: Dimethylbenzimidazole => N1-(5-Phospho-alpha-D-ribosyl)-5,6-dimethylbenzimidazole. Nicotinate D-ribonucleotide + Dimethylbenzimidazole <=> Nicotinate + N1-(5-Phospho-alpha-D-ribosyl)-5,6-dimethylbenzimidazole + H+ (R04148, EC 2.4.2.21). Catalysed by nicotinate-nucleotide--dimethylbenzimidazole phosphoribosyltransferase: Sama_0762.
Step 7: N1-(5-Phospho-alpha-D-ribosyl)-5,6-dimethylbenzimidazole => alpha-Ribazole. N1-(5-Phospho-alpha-D-ribosyl)-5,6-dimethylbenzimidazole + H2O <=> alpha-Ribazole + Orthophosphate (R04594, EC 3.1.3.73). Catalysed by alpha-ribazole phosphatase: Sama_0759.
Step 8: Adenosine-GDP-cobinamide + alpha-Ribazole => Cobamide coenzyme. Cobamide coenzyme + GMP <=> Adenosine-GDP-cobinamide + alpha-Ribazole (R05223, EC 2.7.8.26). Catalysed by adenosylcobinamide-GDP ribazoletransferase: Sama_0763.

Reaction sequence 3 (genes listed for only part of it)
Step 1: L-Glutamyl-tRNA(Glu) => (S)-4-Amino-5-oxopentanoate. Reaction R04109 (Sama_2567), as in step 2 of reaction sequence 1.
Step 2: (S)-4-Amino-5-oxopentanoate => 5-Aminolevulinate. Reaction R02272 (Sama_1482, Sama_0839), as in step 3 of reaction sequence 1.
Step 3: 5-Aminolevulinate => Porphobilinogen. Reaction R00036 (Sama_3211), as in step 4 of reaction sequence 1.
Step 4: Porphobilinogen => Hydroxymethylbilane. Reaction R00084 (Sama_3254), as in step 5 of reaction sequence 1.
Step 5: Hydroxymethylbilane => Uroporphyrinogen III. Reaction R03165 (Sama_3255), as in step 6 of reaction sequence 1.
Step 6: Uroporphyrinogen III => Precorrin 2. 2 S-Adenosyl-L-methionine + Uroporphyrinogen III <=> 2 S-Adenosyl-L-homocysteine + Precorrin 2 (R03194, EC 2.1.1.107). Catalysed by uroporphyrin-III C-methyltransferase: Sama_2892; uroporphyrin-III C-methyltransferase: Sama_3256.
Step 7: Precorrin 2 => Sirohydrochlorin. Precorrin 2 + NAD+ <=> Sirohydrochlorin + NADH + H+ (R03947, EC 1.3.1.76). Catalysed by precorrin-2 dehydrogenase: Sama_2187.
Step 8: Sirohydrochlorin => Siroheme. Reaction R02864. No gene is listed for this step.

Further reactions
- Coproporphyrin III => Fe-coproporphyrin III. Fe-coproporphyrin III + 2 H+ <=> Coproporphyrin III + Fe2+ (R11329, EC 4.99.1.9). Catalysed by protoporphyrin/coproporphyrin ferrochelatase: Sama_1316.
- Cob(I)yrinate a,c diamide => Adenosyl cobyrinate a,c diamide. Cob(I)yrinate a,c diamide + ATP <=> Adenosyl cobyrinate a,c diamide + Triphosphate (R05220, EC 2.5.1.17). Catalysed by cob(I)alamin adenosyltransferase: Sama_0766.
- Uroporphyrinogen I => Coproporphyrinogen I. Uroporphyrinogen I <=> Coproporphyrinogen I + 4 CO2 (R04972, EC 4.1.1.37). Catalysed by uroporphyrinogen decarboxylase: Sama_0387.
- Fe2+ => Fe3+. Oxygen + 4 Fe2+ + 4 H+ <=> 4 Fe3+ + 2 H2O (R00078, EC 1.16.3.1). Catalysed by bacterioferritin: Sama_2529, Sama_2530.
- Heme => Heme O. Heme + H2O + trans,trans-Farnesyl diphosphate <=> Heme O + Diphosphate (R07411, EC 2.5.1.141). Catalysed by heme o synthase: Sama_3491.
- Heme O => Heme A. Heme O + H2O + 2 Acceptor <=> Heme A + 2 Reduced acceptor (R07412, EC 1.17.99.9). Catalysed by heme a synthase: Sama_3490.
- Cob(I)alamin => Cobamide coenzyme. ATP + Cob(I)alamin <=> Triphosphate + Cobamide coenzyme (R01492, EC 2.5.1.17). Catalysed by cob(I)alamin adenosyltransferase: Sama_0766.
- Cobinamide => Adenosyl cobinamide. ATP + Cobinamide <=> Triphosphate + Adenosyl cobinamide (R07268, EC 2.5.1.17). Catalysed by cob(I)alamin adenosyltransferase: Sama_0766.

Name of this pathway: Porphyrin metabolism - Shewanella amazonensis
KEGG pathway saz00860
Class: Metabolism > Metabolism of cofactors and vitamins

Porphyrins are a group of chemical compounds with the backbone ring structure consisting of four linked pyrrole units. Metal complexes of porphyrins, as well as those of corrinoids with the one-carbon shorter ring structure, play important biological roles. They include iron-containing heme, magnesium-containing chlorophyll, nickel-containing coenzyme F430 and cobalt-containing cobamide (such as vitamin B12 coenzyme) as shown in this map.

Modules complete in this genome
- Heme biosynthesis, plants and bacteria, glutamate => heme (M00121)
- Cobalamin biosynthesis, cobyrinate a,c-diamide => cobalamin (M00122)
